UDP-N-acetyl-alpha-D-glucosamine biosynthesis in Celerinatantimonas diazotrophica

Class: Nucleotide-sugar biosynthesis. Proteins placed by automatic annotation (unreviewed entries).

Sub-pathway: UDP-N-acetyl-alpha-D-glucosamine from N-acetyl-alpha-D-glucosamine 1-phosphate
Step 1 of 1: UDP-N-acetylglucosamine diphosphorylase (EC 2.7.7.23); glucosamine-1-phosphate N-acetyltransferase (EC 2.3.1.157). Genes: glmU (EV690_2407, A0A4R1JA82)
  N-acetyl-alpha-D-glucosamine 1-phosphate + UTP + H(+) = UDP-N-acetyl-alpha-D-glucosamine + diphosphate [RHEA:13509]
  alpha-D-glucosamine 1-phosphate + acetyl-CoA = N-acetyl-alpha-D-glucosamine 1-phosphate + CoA + H(+) [RHEA:13725]
